Pathway: Fatty acid biosynthesis - Cylindrospermopsis curvispora
KEGG pathway ccur00061
Organism: Cylindrospermopsis curvispora (Prokaryotes > Bacteria > Cyanobacteriota > Raphidiopsis)
Genes are placed on KEGG's reference pathway by orthology. The organism may not use every step.
Class: Metabolism > Lipid metabolism

Fatty acid biosynthesis, elongation (module M00083, complete in this genome)
Step 1: Acetyl-[acyl-carrier protein] + Malonyl-[acyl-carrier protein] => Acetoacetyl-[acp]. Acetyl-[acyl-carrier protein] + Malonyl-[acyl-carrier protein] <=> Acetoacetyl-[acp] + CO2 + Acyl-carrier protein (R04355, EC 2.3.1.179). Catalysed by 3-oxoacyl-[acyl-carrier-protein] synthase II: IAR63_07155, fabF (IAR63_13990).
Step 2: Acetoacetyl-[acp] <=> (3R)-3-Hydroxybutanoyl-[acyl-carrier protein]. (3R)-3-Hydroxybutanoyl-[acyl-carrier protein] + NADP+ <=> Acetoacetyl-[acp] + NADPH + H+ (R04533, EC 1.1.1.100). Catalysed by 3-oxoacyl-[acyl-carrier protein] reductase: fabG (IAR63_04890), IAR63_16590.
Step 3: (3R)-3-Hydroxybutanoyl-[acyl-carrier protein] <=> But-2-enoyl-[acyl-carrier protein]. (3R)-3-Hydroxybutanoyl-[acyl-carrier protein] <=> But-2-enoyl-[acyl-carrier protein] + H2O (R04428, EC 4.2.1.59). Catalysed by 3-hydroxyacyl-[acyl-carrier-protein] dehydratase: fabZ (IAR63_00960).
Step 4: But-2-enoyl-[acyl-carrier protein] <=> Butyryl-[acp]. Butyryl-[acp] + NAD+ <=> But-2-enoyl-[acyl-carrier protein] + NADH + H+ (R04429, EC 1.3.1.9). Catalysed by enoyl-[acyl-carrier protein] reductase I: fabI (IAR63_05800). Alternatively: Butyryl-[acp] + NADP+ <=> But-2-enoyl-[acyl-carrier protein] + NADPH + H+ (R04430, EC 1.3.1.10). Catalysed by enoyl-[acyl-carrier protein] reductase I: fabI.
Step 5: Butyryl-[acp] + Malonyl-[acyl-carrier protein] => 3-Oxohexanoyl-[acp]. Butyryl-[acp] + Malonyl-[acyl-carrier protein] <=> 3-Oxohexanoyl-[acp] + CO2 + Acyl-carrier protein (R04952, EC 2.3.1.179). Catalysed by 3-oxoacyl-[acyl-carrier-protein] synthase II: IAR63_07155, fabF.
Step 6: 3-Oxohexanoyl-[acp] <=> (3R)-3-Hydroxyhexanoyl-[acyl-carrier protein]. (3R)-3-Hydroxyhexanoyl-[acyl-carrier protein] + NADP+ <=> 3-Oxohexanoyl-[acp] + NADPH + H+ (R04953, EC 1.1.1.100). Catalysed by 3-oxoacyl-[acyl-carrier protein] reductase: fabG, IAR63_16590.
Step 7: (3R)-3-Hydroxyhexanoyl-[acyl-carrier protein] <=> trans-Hex-2-enoyl-[acp]. (3R)-3-Hydroxyhexanoyl-[acyl-carrier protein] <=> trans-Hex-2-enoyl-[acp] + H2O (R04954, EC 4.2.1.59). Catalysed by 3-hydroxyacyl-[acyl-carrier-protein] dehydratase: fabZ.
Step 8: trans-Hex-2-enoyl-[acp] <=> Hexanoyl-[acp]. Hexanoyl-[acp] + NAD+ <=> trans-Hex-2-enoyl-[acp] + NADH + H+ (R04955, EC 1.3.1.9). Catalysed by enoyl-[acyl-carrier protein] reductase I: fabI. Alternatively: Hexanoyl-[acp] + NADP+ <=> trans-Hex-2-enoyl-[acp] + NADPH + H+ (R04956, EC 1.3.1.10). Catalysed by enoyl-[acyl-carrier protein] reductase I: fabI.
Step 9: Hexanoyl-[acp] + Malonyl-[acyl-carrier protein] => 3-Oxooctanoyl-[acp]. Hexanoyl-[acp] + Malonyl-[acyl-carrier protein] <=> 3-Oxooctanoyl-[acp] + CO2 + Acyl-carrier protein (R04957, EC 2.3.1.179). Catalysed by 3-oxoacyl-[acyl-carrier-protein] synthase II: IAR63_07155, fabF.
Step 10: 3-Oxooctanoyl-[acp] <=> (3R)-3-Hydroxyoctanoyl-[acyl-carrier protein]. (3R)-3-Hydroxyoctanoyl-[acyl-carrier protein] + NADP+ <=> 3-Oxooctanoyl-[acp] + NADPH + H+ (R04536, EC 1.1.1.100). Catalysed by 3-oxoacyl-[acyl-carrier protein] reductase: fabG, IAR63_16590.
Step 11: (3R)-3-Hydroxyoctanoyl-[acyl-carrier protein] <=> trans-Oct-2-enoyl-[acp]. (3R)-3-Hydroxyoctanoyl-[acyl-carrier protein] <=> trans-Oct-2-enoyl-[acp] + H2O (R04537, EC 4.2.1.59). Catalysed by 3-hydroxyacyl-[acyl-carrier-protein] dehydratase: fabZ.
Step 12: trans-Oct-2-enoyl-[acp] <=> Octanoyl-[acp]. Octanoyl-[acp] + NAD+ <=> trans-Oct-2-enoyl-[acp] + NADH + H+ (R04958, EC 1.3.1.9). Catalysed by enoyl-[acyl-carrier protein] reductase I: fabI. Alternatively: Octanoyl-[acp] + NADP+ <=> trans-Oct-2-enoyl-[acp] + NADPH + H+ (R04959, EC 1.3.1.10). Catalysed by enoyl-[acyl-carrier protein] reductase I: fabI.
Step 13: Octanoyl-[acp] + Malonyl-[acyl-carrier protein] => 3-Oxodecanoyl-[acp]. Octanoyl-[acp] + Malonyl-[acyl-carrier protein] <=> 3-Oxodecanoyl-[acp] + CO2 + Acyl-carrier protein (R04960, EC 2.3.1.179). Catalysed by 3-oxoacyl-[acyl-carrier-protein] synthase II: IAR63_07155, fabF.
Step 14: 3-Oxodecanoyl-[acp] <=> (3R)-3-Hydroxydecanoyl-[acyl-carrier protein]. (3R)-3-Hydroxydecanoyl-[acyl-carrier protein] + NADP+ <=> 3-Oxodecanoyl-[acp] + NADPH (R04534, EC 1.1.1.100). Catalysed by 3-oxoacyl-[acyl-carrier protein] reductase: fabG, IAR63_16590.
Step 15: (3R)-3-Hydroxydecanoyl-[acyl-carrier protein] <=> trans-Dec-2-enoyl-[acp]. (3R)-3-Hydroxydecanoyl-[acyl-carrier protein] <=> trans-Dec-2-enoyl-[acp] + H2O (R04535, EC 4.2.1.59). Catalysed by 3-hydroxyacyl-[acyl-carrier-protein] dehydratase: fabZ.
Step 16: trans-Dec-2-enoyl-[acp] <=> Decanoyl-[acp]. Decanoyl-[acp] + NAD+ <=> trans-Dec-2-enoyl-[acp] + NADH + H+ (R04961, EC 1.3.1.9). Catalysed by enoyl-[acyl-carrier protein] reductase I: fabI. Alternatively: Decanoyl-[acp] + NADP+ <=> trans-Dec-2-enoyl-[acp] + NADPH + H+ (R04962, EC 1.3.1.10). Catalysed by enoyl-[acyl-carrier protein] reductase I: fabI.
Step 17: Decanoyl-[acp] + Malonyl-[acyl-carrier protein] => 3-Oxododecanoyl-[acp]. Decanoyl-[acp] + Malonyl-[acyl-carrier protein] <=> 3-Oxododecanoyl-[acp] + CO2 + Acyl-carrier protein (R04963, EC 2.3.1.179). Catalysed by 3-oxoacyl-[acyl-carrier-protein] synthase II: IAR63_07155, fabF.
Step 18: 3-Oxododecanoyl-[acp] <=> (3R)-3-Hydroxydodecanoyl-[acyl-carrier protein]. (3R)-3-Hydroxydodecanoyl-[acyl-carrier protein] + NADP+ <=> 3-Oxododecanoyl-[acp] + NADPH + H+ (R04964, EC 1.1.1.100). Catalysed by 3-oxoacyl-[acyl-carrier protein] reductase: fabG, IAR63_16590.
Step 19: (3R)-3-Hydroxydodecanoyl-[acyl-carrier protein] <=> trans-Dodec-2-enoyl-[acp]. (3R)-3-Hydroxydodecanoyl-[acyl-carrier protein] <=> trans-Dodec-2-enoyl-[acp] + H2O (R04965, EC 4.2.1.59). Catalysed by 3-hydroxyacyl-[acyl-carrier-protein] dehydratase: fabZ.
Step 20: trans-Dodec-2-enoyl-[acp] <=> Dodecanoyl-[acyl-carrier protein]. Dodecanoyl-[acyl-carrier protein] + NAD+ <=> trans-Dodec-2-enoyl-[acp] + NADH + H+ (R04724, EC 1.3.1.9). Catalysed by enoyl-[acyl-carrier protein] reductase I: fabI. Alternatively: Dodecanoyl-[acyl-carrier protein] + NADP+ <=> trans-Dodec-2-enoyl-[acp] + NADPH + H+ (R04725, EC 1.3.1.10). Catalysed by enoyl-[acyl-carrier protein] reductase I: fabI.
Step 21: Dodecanoyl-[acyl-carrier protein] + Malonyl-[acyl-carrier protein] => 3-Oxotetradecanoyl-[acp]. Dodecanoyl-[acyl-carrier protein] + Malonyl-[acyl-carrier protein] <=> 3-Oxotetradecanoyl-[acp] + CO2 + Acyl-carrier protein (R04726, EC 2.3.1.179). Catalysed by 3-oxoacyl-[acyl-carrier-protein] synthase II: IAR63_07155, fabF.
Step 22: 3-Oxotetradecanoyl-[acp] <=> (3R)-3-Hydroxytetradecanoyl-[acyl-carrier protein]. (3R)-3-Hydroxytetradecanoyl-[acyl-carrier protein] + NADP+ <=> 3-Oxotetradecanoyl-[acp] + NADPH + H+ (R04566, EC 1.1.1.100). Catalysed by 3-oxoacyl-[acyl-carrier protein] reductase: fabG, IAR63_16590.
Step 23: (3R)-3-Hydroxytetradecanoyl-[acyl-carrier protein] <=> trans-Tetradec-2-enoyl-[acp]. (3R)-3-Hydroxytetradecanoyl-[acyl-carrier protein] <=> trans-Tetradec-2-enoyl-[acp] + H2O (R04568, EC 4.2.1.59). Catalysed by 3-hydroxyacyl-[acyl-carrier-protein] dehydratase: fabZ.
Step 24: trans-Tetradec-2-enoyl-[acp] <=> Tetradecanoyl-[acp]. Tetradecanoyl-[acp] + NAD+ <=> trans-Tetradec-2-enoyl-[acp] + NADH + H+ (R04966, EC 1.3.1.9). Catalysed by enoyl-[acyl-carrier protein] reductase I: fabI. Alternatively: Tetradecanoyl-[acp] + NADP+ <=> trans-Tetradec-2-enoyl-[acp] + NADPH + H+ (R04967, EC 1.3.1.10). Catalysed by enoyl-[acyl-carrier protein] reductase I: fabI.
Step 25: Tetradecanoyl-[acp] + Malonyl-[acyl-carrier protein] => 3-Oxohexadecanoyl-[acp]. Tetradecanoyl-[acp] + Malonyl-[acyl-carrier protein] <=> 3-Oxohexadecanoyl-[acp] + CO2 + Acyl-carrier protein (R04968, EC 2.3.1.179). Catalysed by 3-oxoacyl-[acyl-carrier-protein] synthase II: IAR63_07155, fabF.
Step 26: 3-Oxohexadecanoyl-[acp] <=> (3R)-3-Hydroxypalmitoyl-[acyl-carrier protein]. (3R)-3-Hydroxypalmitoyl-[acyl-carrier protein] + NADP+ <=> 3-Oxohexadecanoyl-[acp] + NADPH + H+ (R04543, EC 1.1.1.100). Catalysed by 3-oxoacyl-[acyl-carrier protein] reductase: fabG, IAR63_16590.
Step 27: (3R)-3-Hydroxypalmitoyl-[acyl-carrier protein] <=> trans-Hexadec-2-enoyl-[acp]. (3R)-3-Hydroxypalmitoyl-[acyl-carrier protein] <=> trans-Hexadec-2-enoyl-[acp] + H2O (R04544, EC 4.2.1.59). Catalysed by 3-hydroxyacyl-[acyl-carrier-protein] dehydratase: fabZ.
Step 28: trans-Hexadec-2-enoyl-[acp] <=> Hexadecanoyl-[acp]. Hexadecanoyl-[acp] + NAD+ <=> trans-Hexadec-2-enoyl-[acp] + NADH + H+ (R04969, EC 1.3.1.9). Catalysed by enoyl-[acyl-carrier protein] reductase I: fabI. Alternatively: Hexadecanoyl-[acp] + NADP+ <=> trans-Hexadec-2-enoyl-[acp] + NADPH + H+ (R04970, EC 1.3.1.10). Catalysed by enoyl-[acyl-carrier protein] reductase I: fabI.

Fatty acid biosynthesis, initiation (module M00082, complete in this genome)
Step 1: Acetyl-CoA <=> Malonyl-CoA. ATP + Acetyl-CoA + HCO3- <=> ADP + Orthophosphate + Malonyl-CoA (R00742, EC 6.4.1.2). Catalysed by acetyl-CoA carboxylase, biotin carboxylase subunit: accC (IAR63_04600); acetyl-CoA carboxylase carboxyl transferase subunit alpha: IAR63_11980; acetyl-CoA carboxylase carboxyl transferase subunit beta: IAR63_00550; acetyl-CoA carboxylase biotin carboxyl carrier protein: accB (IAR63_06930).
Step 2: Malonyl-CoA => Malonyl-[acyl-carrier protein]. Malonyl-CoA + Acyl-carrier protein <=> CoA + Malonyl-[acyl-carrier protein] (R01626, EC 2.3.1.39). Catalysed by [acyl-carrier-protein] S-malonyltransferase: fabD (IAR63_16010).
Step 3: From the substrate of step 1: Acetyl-CoA => Acetyl-[acyl-carrier protein]. Reaction R01624. No gene is listed for this step.
Step 4: Acetyl-[acyl-carrier protein] + Malonyl-[acyl-carrier protein] => Acetoacetyl-[acp]. Reaction R04355 (IAR63_07155, fabF), as in step 1 of module M00083.
* Alternative to steps 3-4: Acetyl-CoA + Malonyl-[acyl-carrier protein] => Acetoacetyl-[acp]. Acetyl-CoA + Malonyl-[acyl-carrier protein] <=> Acetoacetyl-[acp] + CoA + CO2 (R10707, EC 2.3.1.180). Catalysed by 3-oxoacyl-[acyl-carrier-protein] synthase III: IAR63_16015.

Further reactions
* Hexadecanoic acid => Palmitoyl-CoA. ATP + Hexadecanoic acid + CoA <=> AMP + Palmitoyl-CoA + Diphosphate (R01280, EC 6.2.1.3). Catalysed by long-chain-fatty-acid---CoA ligase: IAR63_03205.
* Acyl-[acyl-carrier protein] + Malonyl-[acyl-carrier protein] => 3-Oxoacyl-[acyl-carrier protein]. Acyl-[acyl-carrier protein] + Malonyl-[acyl-carrier protein] <=> 3-Oxoacyl-[acyl-carrier protein] + CO2 + Acyl-carrier protein (R02768, EC 2.3.1.179). Catalysed by 3-oxoacyl-[acyl-carrier-protein] synthase II: IAR63_07155, fabF.
* 3-Oxoacyl-[acyl-carrier protein] <=> (3R)-3-Hydroxyacyl-[acyl-carrier protein]. (3R)-3-Hydroxyacyl-[acyl-carrier protein] + NADP+ <=> 3-Oxoacyl-[acyl-carrier protein] + NADPH + H+ (R02767, EC 1.1.1.100). Catalysed by 3-oxoacyl-[acyl-carrier protein] reductase: fabG, IAR63_16590.
* (3R)-3-Hydroxyacyl-[acyl-carrier protein] <=> trans-2,3-Dehydroacyl-[acyl-carrier protein]. (3R)-3-Hydroxyacyl-[acyl-carrier protein] <=> trans-2,3-Dehydroacyl-[acyl-carrier protein] + H2O (R10208, EC 4.2.1.59). Catalysed by 3-hydroxyacyl-[acyl-carrier-protein] dehydratase: fabZ.
* trans-2,3-Dehydroacyl-[acyl-carrier protein] <=> Acyl-[acyl-carrier protein]. Acyl-[acyl-carrier protein] + NAD+ <=> trans-2,3-Dehydroacyl-[acyl-carrier protein] + NADH + H+ (R01403, EC 1.3.1.9). Catalysed by enoyl-[acyl-carrier protein] reductase I: fabI.
* trans-2,3-Dehydroacyl-[acyl-carrier protein] <=> Acyl-[acyl-carrier protein]. Acyl-[acyl-carrier protein] + NADP+ <=> trans-2,3-Dehydroacyl-[acyl-carrier protein] + NADPH + H+ (R01404, EC 1.3.1.10). Catalysed by enoyl-[acyl-carrier protein] reductase I: fabI.
* Hexadecanoyl-[acp] + Malonyl-[acyl-carrier protein] => 3-Oxostearoyl-[acp]. Hexadecanoyl-[acp] + Malonyl-[acyl-carrier protein] <=> 3-Oxostearoyl-[acp] + Acyl-carrier protein + CO2 (R07762, EC 2.3.1.179). Catalysed by 3-oxoacyl-[acyl-carrier-protein] synthase II: IAR63_07155, fabF.
* 3-Oxostearoyl-[acp] <=> (3R)-3-Hydroxyoctadecanoyl-[acyl-carrier protein]. 3-Oxostearoyl-[acp] + NADPH + H+ <=> (3R)-3-Hydroxyoctadecanoyl-[acyl-carrier protein] + NADP+ (R07763, EC 1.1.1.100). Catalysed by 3-oxoacyl-[acyl-carrier protein] reductase: fabG, IAR63_16590.
* (3R)-3-Hydroxyoctadecanoyl-[acyl-carrier protein] <=> (2E)-Octadecenoyl-[acp]. (3R)-3-Hydroxyoctadecanoyl-[acyl-carrier protein] <=> (2E)-Octadecenoyl-[acp] + H2O (R07764, EC 2.3.1.-, 4.2.1.-). Catalysed by 3-hydroxyacyl-[acyl-carrier-protein] dehydratase: fabZ.
* (2E)-Octadecenoyl-[acp] <=> Octadecanoyl-[acyl-carrier protein]. (2E)-Octadecenoyl-[acp] + NADH + H+ <=> Octadecanoyl-[acyl-carrier protein] + NAD+ (R07765, EC 1.3.1.9). Catalysed by enoyl-[acyl-carrier protein] reductase I: fabI.
* Long-chain fatty acid => Long-chain acyl-CoA. ATP + Long-chain fatty acid + CoA <=> AMP + Diphosphate + Long-chain acyl-CoA (R00390, EC 6.2.1.3). Catalysed by long-chain-fatty-acid---CoA ligase: IAR63_03205.

Compounds on the reference map, across all species
Acetyl-CoA; Malonyl-CoA; Palmitoyl-CoA; Acyl-[acyl-carrier protein]; Acyl-carrier protein; Hexadecanoic acid; Malonate; Long-chain fatty acid; 3-Oxoacyl-[acyl-carrier protein]; trans-2,3-Dehydroacyl-[acyl-carrier protein]; (9Z)-Octadecenoic acid; Oleoyl-[acyl-carrier protein]; Malonyl-[acyl-carrier protein]; (3R)-3-Hydroxyacyl-[acyl-carrier protein]; Octadecanoic acid; Decanoic acid; Dodecanoic acid; Long-chain acyl-CoA; Acetyl-[acyl-carrier protein]; Octadecanoyl-[acyl-carrier protein]; cis-Dec-3-enoyl-[acp]; But-2-enoyl-[acyl-carrier protein]; (3R)-3-Hydroxybutanoyl-[acyl-carrier protein]; (3R)-3-Hydroxydecanoyl-[acyl-carrier protein]; (3R)-3-Hydroxyoctanoyl-[acyl-carrier protein]; (3R)-3-Hydroxypalmitoyl-[acyl-carrier protein]; (3R)-3-Hydroxytetradecanoyl-[acyl-carrier protein]; Dodecanoyl-[acyl-carrier protein]; Acetoacetyl-[acp]; Butyryl-[acp]; 3-Oxohexanoyl-[acp]; (3R)-3-Hydroxyhexanoyl-[acyl-carrier protein]; trans-Hex-2-enoyl-[acp]; Hexanoyl-[acp]; 3-Oxooctanoyl-[acp]; trans-Oct-2-enoyl-[acp]; Octanoyl-[acp]; 3-Oxodecanoyl-[acp]; trans-Dec-2-enoyl-[acp]; Decanoyl-[acp]; 3-Oxododecanoyl-[acp]; (3R)-3-Hydroxydodecanoyl-[acyl-carrier protein]; trans-Dodec-2-enoyl-[acp]; 3-Oxotetradecanoyl-[acp]; trans-Tetradec-2-enoyl-[acp]; Tetradecanoyl-[acp]; 3-Oxohexadecanoyl-[acp]; trans-Hexadec-2-enoyl-[acp]; Hexadecanoyl-[acp]; Octanoic acid; Tetradecanoic acid; (9Z)-Hexadecenoic acid; 3-Oxostearoyl-[acp]; (3R)-3-Hydroxyoctadecanoyl-[acyl-carrier protein]; (2E)-Octadecenoyl-[acp]; Hexadecenoyl-[acyl-carrier protein]; Long-chain acyl-[acyl-carrier protein]; n-7 Unsaturated acyl-[acyl-carrier protein]

Modules complete in this genome
* beta-Oxidation, acyl-CoA synthesis (M00086)
* Fatty acid biosynthesis, initiation (M00082)
* Fatty acid biosynthesis, elongation (M00083)

Related pathways
* Citrate cycle (TCA cycle); Fatty acid degradation; beta-Alanine metabolism; Glycerolipid metabolism; Glycerophospholipid metabolism; Pyruvate metabolism; Lipoic acid metabolism
